Organism: Pseudonaja textilis. Proteins placed by automatic annotation (unreviewed entries).

Member: NADP-retinol dehydrogenase (EC 1.1.1.300). Genes: RDH10 (A0A670Y9W9)
  all-trans-retinol + NADP(+) = all-trans-retinal + NADPH + H(+) [RHEA:25033]

Pathway: retinol metabolism (cofactor metabolism) in Pseudonaja textilis.
